Tyrosine metabolism - Staphylococcus lloydii
KEGG pathway sllo00350
Organism: Staphylococcus lloydii (Prokaryotes > Bacteria > Bacilli > Staphylococcus)
Projected from a reference pathway through KEGG orthologs, so not all of it need apply to this organism.
Class: Metabolism > Amino acid metabolism

## Reactions
  L-Tyrosine <=> 3-(4-Hydroxyphenyl)pyruvate. L-Tyrosine + 2-Oxoglutarate <=> 3-(4-Hydroxyphenyl)pyruvate + L-Glutamate (R00734, EC 2.6.1.9). Catalysed by histidinol-phosphate aminotransferase: ISP08_02580, hisC (ISP08_10140).
  Succinate semialdehyde => Succinate. Succinate semialdehyde + NAD+ + H2O <=> Succinate + NADH + H+ (R00713, EC 1.2.1.16). Catalysed by succinate-semialdehyde dehydrogenase / glutarate-semialdehyde dehydrogenase: ISP08_01650, ISP08_01795.
  Succinate semialdehyde => Succinate. Succinate semialdehyde + NADP+ + H2O <=> Succinate + NADPH + H+ (R00714, EC 1.2.1.16, 1.2.1.79). Catalysed by succinate-semialdehyde dehydrogenase / glutarate-semialdehyde dehydrogenase: ISP08_01650, ISP08_01795.
